One subsystem of EMBL GEMs Sphaerochaeta coccoides DSM 17374, a genome-scale metabolic model of Sphaerochaeta coccoides DSM 17374: 81 reactions and 69 genes.
The model file names no subsystems; reactions are grouped by the subsystem or pathway that their identifiers have in BiGG, VMH, KEGG or MetaCyc, so a group may be only a fragment of its pathway.

1. 5-dehydro-D-gluconate reductase, EC 1.1.1.69
   5-Dehydro-D-gluconate + H+ + NADPH <-> D-Gluconate + NADP+  (cytosol)
   Genes: WP_013740436.1

2. Gluconokinase, EC 2.7.1.12
   ATP + D-Gluconate -> 6-Phospho-D-gluconate + ADP + H+  (cytosol)
   Genes: WP_013738656.1

3. N-acetylmuramate 6-phosphate hydrolase, EC 4.2.1.126
   N-acetylmuramate 6-phosphate + H2O -> N-Acetyl-D-glucosamine 6-phosphate + D-Lactate  (cytosol)

4. N-acetylglucosamine-6-phosphate deacetylase, EC 3.5.1.25
   N-Acetyl-D-glucosamine 6-phosphate + H2O -> Acetate + D-Glucosamine 6-phosphate  (cytosol)
   Genes: WP_013740441.1

5. Glucosamine-6-phosphate deaminase, EC 3.5.99.6
   D-Glucosamine 6-phosphate + H2O -> D-Fructose 6-phosphate + Ammonium  (cytosol)
   Genes: WP_013738910.1

6. D-fructose 6-phosphate phosphatase
   D-Fructose 6-phosphate + H2O -> D-Fructose + Phosphate  (cytosol)
   Genes: WP_013738957.1

7. Hexokinase (D-fructose:ATP), EC 2.7.1.4
   ATP + D-Fructose -> ADP + D-Fructose 6-phosphate + H+  (cytosol)
   Genes: WP_013739566.1 or WP_013739677.1

8. Mannose-6-phosphate isomerase, EC 5.3.1.8
   D-Mannose 6-phosphate <-> D-Fructose 6-phosphate  (cytosol)
   Genes: WP_013738906.1

9. Sorbitol-6-phosphate dehydrogenase, EC 1.1.1.140
   NAD+ + D-Sorbitol 6-phosphate <-> D-Fructose 6-phosphate + H+ + NADH  (cytosol)
   Genes: WP_013740240.1

10. Xylose isomerase, EC 5.3.1.5
   D-Glucose <-> D-Fructose  (cytosol)
   Genes: WP_013738790.1

11. Alcohol dehydrogenase (methanol), EC 1.1.1.244
   Methanol + NAD+ <-> Formaldehyde + H+ + NADH  (cytosol)
   Genes: WP_013738892.1

12. Alcohol dehydrogenase (glycerol), EC 1.1.1.72
   D-Glyceraldehyde + H+ + NADH <-> Glycerol + NAD+  (cytosol)
   Genes: WP_013739511.1

13. Glycerol kinase, EC 2.7.1.30
   ATP + Glycerol -> ADP + Glycerol 3-phosphate + H+  (cytosol)
   Genes: WP_013740153.1

14. Glycerol-3-phosphatase, EC 3.1.3.21
   Glycerol 3-phosphate + H2O -> Glycerol + Phosphate  (cytosol)
   Genes: WP_013738957.1

15. Alcohol dehydrogenase (butanol), EC 1.1.1, 1.1.1.-
   NAD+ + Butanol <-> Butanal + H+ + NADH  (cytosol)
   Genes: WP_013738970.1 or WP_013739511.1

16. Altronate hydrolase, EC 4.2.1.7
   D-Altronate -> 2-Dehydro-3-deoxy-D-gluconate + H2O  (cytosol)
   Genes: WP_013738685.1

17. 2-dehydro-3-deoxygluconokinase, EC 2.7.1.45
   2-Dehydro-3-deoxy-D-gluconate + ATP -> 2-Dehydro-3-deoxy-D-gluconate 6-phosphate + ADP + H+  (cytosol)
   Genes: WP_013738680.1

18. L-fucose isomerase, EC 5.3.1.3
   D Arabinose <-> D-Ribulose  (cytosol)
   Genes: WP_013739214.1 or WP_013740256.1

19. L-arabinose isomerase, EC 5.3.1.4
   L-Arabinose <-> L-Ribulose  (cytosol)
   Genes: WP_013738968.1

20. L-ribulokinase (L-ribulose), EC 2.7.1.16
   ATP + L-Ribulose -> ADP + H+ + L-Ribulose 5-phosphate  (cytosol)
   Genes: WP_013738656.1 or WP_083810386.1

21. L-ribulose-phosphate 4-epimerase, EC 5.1.3.4
   L-Ribulose 5-phosphate <-> D-Xylulose 5-phosphate  (cytosol)
   Genes: WP_013738969.1

22. 3,5-cyclic-nucleotide phosphodiesterase
   H2O + Cyclic diguanosine monophosphate -> H+ + 5-Phosphoguanylyl(3->5)guanosine  (cytosol)
   Genes: WP_013739257.1

23. Cytidine hydrolase, EC 3.2.2.8
   Cytidine + H2O -> Cytosine + D-Ribose  (cytosol)
   Genes: WP_083810431.1

24. Ribokinase, EC 2.7.1.15
   ATP + D-Ribose -> ADP + H+ + Alpha-D-Ribose 5-phosphate  (cytosol)
   Genes: WP_013738659.1 or WP_013738664.1 or WP_013739859.1

25. Phosphopentomutase, EC 5.4.2, 5.4.2.2, 5.4.2.7
   Alpha-D-Ribose 1-phosphate <-> Alpha-D-Ribose 5-phosphate  (cytosol)
   Genes: WP_013739575.1 or WP_013740107.1

26. Ribose 5-phosphate phosphatase
   H2O + Alpha-D-Ribose 5-phosphate -> Phosphate + D-Ribose  (cytosol)
   Genes: WP_013738957.1

27. Diacetylchitobiose-6-phosphate hydrolase
   Diacetylchitobiose-6-phosphate + H2O -> N-Acetyl-D-glucosamine + N-Acetyl-D-glucosamine 6-phosphate  (cytosol)

28. Deoxyribokinase, EC 2.7.1.15
   ATP + Deoxyribose -> 2-Deoxy-D-ribose 5-phosphate + ADP + H+  (cytosol)
   Genes: WP_013738664.1 or WP_013739859.1

29. Deoxyribose-phosphate aldolase, EC 4.1.2.4
   2-Deoxy-D-ribose 5-phosphate -> Acetaldehyde + Glyceraldehyde 3-phosphate  (cytosol)
   Genes: WP_041394908.1

30. Aldehyde dehydrogenase (acetaldehyde, NAD), EC 1.2.1.5
   Acetaldehyde + H2O + NAD+ -> Acetate + 2 H+ + NADH  (cytosol)
   Genes: WP_013739512.1

31. L-fucose isomerase, EC 5.3.1.3
   L-Fucose <-> L-fuculose  (cytosol)
   Genes: WP_013740256.1

32. L-fuculokinase, EC 2.7.1.51
   ATP + L-fuculose -> ADP + L-Fuculose 1-phosphate + H+  (cytosol)

33. L-fuculose 1-phosphate aldolase, EC 4.1.2.17
   L-Fuculose 1-phosphate <-> Dihydroxyacetone phosphate + L-Lactaldehyde  (cytosol)
   Genes: WP_041395299.1

34. Alkaline phosphatase, EC 3.1.3.2
   Dihydroxyacetone phosphate + H2O -> Dihydroxyacetone + Phosphate  (cytosol)
   Genes: WP_013738792.1

35. Rhamnulose-1-phosphate aldolase, EC 4.1.2.19
   L-Rhamnulose 1-phosphate <-> Dihydroxyacetone phosphate + L-Lactaldehyde  (cytosol)

36. Lactaldehyde dehydrogenase, EC 1.2.1.22
   H2O + L-Lactaldehyde + NAD+ -> 2 H+ + L-Lactate + NADH  (cytosol)
   Genes: WP_013738970.1

37. Lacaldehyde reductase (S-propane-1,2-diol forming), EC 1.1.1.77
   H+ + L-Lactaldehyde + NADH <-> (S)-Propane-1,2-diol + NAD+  (cytosol)
   Genes: WP_013739512.1

38. D-galactose 1-phosphatase, EC 3.1.3.94
   Alpha-D-Galactose 1-phosphate + H2O -> D-Galactose + Phosphate  (periplasm)
   Genes: WP_013739556.1

39. A-galactosidase (melibiose), EC 3.2.1.22
   H2O + Melibiose -> D-Galactose + D-Glucose  (cytosol)
   Genes: WP_013739390.1 or WP_013739666.1 or WP_013739812.1

40. Galactokinase, EC 2.7.1.6
   ATP + D-Galactose <-> ADP + Alpha-D-Galactose 1-phosphate + H+  (cytosol)
   Genes: WP_013739055.1 or WP_013739838.1

41. UDPglucose--hexose-1-phosphate uridylyltransferase, EC 2.7.7.12
   Alpha-D-Galactose 1-phosphate + UDPglucose <-> D-Glucose 1-phosphate + UDPgalactose  (cytosol)

42. Phosphoglucomutase, EC 5.4.2.5
   D-Glucose 1-phosphate <-> D-Glucose 6-phosphate  (cytosol)
   Genes: WP_013739575.1 or WP_083810457.1

43. Alpha,alpha-trehalose-phosphate synthase (UDP-forming), EC 2.4.1.15
   D-Glucose 6-phosphate + UDPglucose -> H+ + Alpha,alpha'-Trehalose 6-phosphate + UDP  (cytosol)

44. Trehalose-6-phosphate hydrolase, EC 3.2.1.93
   H2O + Alpha,alpha'-Trehalose 6-phosphate -> D-Glucose 6-phosphate + D-Glucose  (cytosol)
   Genes: WP_013739389.1

45. UDPglucose 4-epimerase, EC 5.1.3.2
   UDPglucose <-> UDPgalactose  (cytosol)
   Genes: WP_013739576.1 or WP_013739656.1 or WP_013739681.1

46. Glucuronate isomerase (D-glucuronate), EC 5.3.1.12
   D-Glucuronate <-> D-Fructuronate  (cytosol)
   Genes: WP_013738684.1

47. Mannonate oxidoreductase, EC 1.1.1.57
   D-Mannonate + NAD+ <-> D-Fructuronate + H+ + NADH  (cytosol)
   Genes: WP_013739791.1

48. Glucuronate isomerase (D-galacturonate), EC 5.3.1.12
   D-Galacturonate <-> D-Tagaturonate  (cytosol)
   Genes: WP_013738684.1

49. Tagaturonate reductase, EC 1.1.1.58
   D-Altronate + NAD+ <-> H+ + NADH + D-Tagaturonate  (cytosol)
   Genes: WP_013738686.1

50. Hydroxypyruvate reductase (NADH), EC 1.1.1.81
   H+ + Hydroxypyruvate + NADH -> (R)-Glycerate + NAD+  (cytosol)
   Genes: WP_013739026.1

51. Ketoinositol reductase
   Myo-Inositol + NADP+ <-> H+ + NADPH + 2-Inosose  (cytosol)
   Genes: WP_013738720.1 or WP_013738740.1

52. B-galactosidase, EC 3.2.1.23
   H2O + Lactose -> D-Galactose + D-Glucose  (cytosol)
   Genes: WP_013739342.1 or WP_083810461.1

53. B-galactosidase, EC 3.2.1.23
   H2O + Lactose -> D-Galactose + D-Glucose  (periplasm)
   Genes: WP_013739342.1

54. Lyxose isomerase, EC 5.3.1.-
   L-Lyxose -> L-Xylulose  (cytosol)
   Genes: WP_013740252.1

55. L-xylulokinase, EC 2.7.1.53
   ATP + L-Xylulose -> ADP + H+ + L-Xylulose 5-phosphate  (cytosol)

56. L-xylulose 5-phosphate 3-epimerase, EC 5.1.3.22
   L-Xylulose 5-phosphate -> L-Ribulose 5-phosphate  (cytosol)
   Genes: WP_013738969.1

57. D-mannonate hydrolyase, EC 4.2.1.8
   D-Mannonate -> 2-Dehydro-3-deoxy-D-gluconate + H2O  (cytosol)
   Genes: WP_013739793.1

58. Maltose trehalose isomerase, EC 5.4.99.16
   Trehalose <-> Maltose  (cytosol)
   Genes: WP_013739121.1

59. Amylomaltase (maltotriose), EC 2.4.1.25
   Maltose + Maltotriose -> D-Glucose + Maltotetraose  (cytosol)
   Genes: WP_013740193.1

60. Amylomaltase (maltotetraose), EC 2.4.1.25
   Maltose + Maltotetraose -> D-Glucose + Maltopentaose  (cytosol)
   Genes: WP_013740193.1

61. Amylomaltase (maltopentaose), EC 2.4.1.25
   Maltose + Maltopentaose -> D-Glucose + Maltohexaose  (cytosol)
   Genes: WP_013740193.1

62. Amylomaltase (maltohexaose), EC 2.4.1.25
   Maltose + Maltohexaose -> D-Glucose + Maltoheptaose  (cytosol)
   Genes: WP_013740193.1

63. Maltodextrin glucosidase (maltoheptaose), EC 3.2.1.20
   H2O + Maltoheptaose -> D-Glucose + Maltohexaose  (cytosol)
   Genes: WP_013739389.1 or WP_013739666.1

64. Maltodextrin glucosidase (maltohexaose), EC 3.2.1.20
   H2O + Maltohexaose -> D-Glucose + Maltopentaose  (cytosol)
   Genes: WP_013739389.1 or WP_013739666.1

65. Maltodextrin glucosidase (maltopentaose), EC 3.2.1.74
   H2O + Maltopentaose -> D-Glucose + Maltotetraose  (cytosol)
   Genes: WP_013739389.1 or WP_013739666.1

66. Maltodextrin glucosidase (maltotetraose)
   H2O + Maltotetraose -> D-Glucose + Maltotriose  (cytosol)
   Genes: WP_013739389.1 or WP_013739666.1

67. Maltodextrin glucosidase (maltotriose), EC 3.2.1.20
   H2O + Maltotriose -> D-Glucose + Maltose  (cytosol)
   Genes: WP_013739389.1 or WP_013739666.1

68. 2-Oxobutanoate formate lyase, EC 2.3.1.54
   2-Oxobutanoate + CoA -> Formate + Propanoyl-CoA  (cytosol)
   Genes: WP_041395934.1 or (WP_013738742.1 and WP_041395290.1) or (WP_013740145.1 and WP_041395934.1)

69. Pyruvate synthase
   2-Oxobutanoate + CoA + Ferredoxin (oxidized form 4:2) <-> CO2 + H+ + Propanoyl-CoA + Ferredoxin (reduced form 4:2)  (cytosol)

70. Phosphate acetyltransferase, EC 2.3.1.8
   Phosphate + Propanoyl-CoA -> CoA + Propanoyl phosphate  (cytosol)
   Genes: WP_013739629.1

71. Propionate kinase, EC 2.7.2.15
   ADP + Propanoyl phosphate <-> ATP + Propionate (n-C3:0)  (cytosol)
   Genes: WP_013739495.1

72. Phosphoglycolate phosphatase, EC 3.1.3.18
   2-Phosphoglycolate + H2O -> Glycolate + Phosphate  (cytosol)
   Genes: WP_013739635.1 or WP_013739648.1

73. Phosphomannomutase, EC 5.4.2.8
   D-Mannose 1-phosphate <-> D-Mannose 6-phosphate  (cytosol)
   Genes: WP_013739575.1 or WP_013739634.1 or WP_041395089.1

74. Mannose 6-phosphate phosphatase
   H2O + D-Mannose 6-phosphate -> D-Mannose + Phosphate  (cytosol)
   Genes: WP_013738957.1 or WP_013740321.1

75. Hexokinase (D-mannose:ATP), EC 2.7.1.7
   ATP + D-Mannose -> ADP + H+ + D-Mannose 6-phosphate  (cytosol)
   Genes: WP_013739677.1

76. L-rhamnose isomerase, EC 5.3.1.14
   L-Rhamnose <-> L-Rhamnulose  (cytosol)
   Genes: WP_013740252.1

77. Rhamnulokinase, EC 2.7.1.5
   ATP + L-Rhamnulose -> ADP + H+ + L-Rhamnulose 1-phosphate  (cytosol)
   Genes: WP_013740238.1

78. Sucrose hydrolyzing enzyme, EC 3.2.1.48
   H2O + Sucrose -> D-Fructose + D-Glucose  (cytosol)
   Genes: WP_013739389.1

79. Uridine hydrolase, EC 3.2.2.3
   H2O + Uridine -> D-Ribose + Uracil  (cytosol)
   Genes: WP_083810431.1

80. Xylose isomerase, EC 5.3.1.5
   D-Xylose <-> D-Xylulose  (cytosol)
   Genes: WP_013738790.1

81. Xylulokinase, EC 2.7.1.17
   ATP + D-Xylulose -> ADP + H+ + D-Xylulose 5-phosphate  (cytosol)
   Genes: WP_013738655.1 or WP_013738789.1

Subsystem: Alternate Carbon Metabolism